AMP biosynthesis via salvage pathway in Aythya fuligula

Class: Purine metabolism. Proteins placed by automatic annotation (unreviewed entries).

Sub-pathway: AMP from adenine
Step 1 of 1: adenine phosphoribosyltransferase (EC 2.4.2.7). Genes: APRT (A0A6J3DN64)
  AMP + diphosphate = 5-phospho-alpha-D-ribose 1-diphosphate + adenine [RHEA:16609]

Sub-pathway: AMP from adenosine
Step 1 of 1: adenosine kinase (EC 2.7.1.20). Genes: ADK (A0A6J3D5X5)
  adenosine + ATP = AMP + ADP + H(+) [RHEA:20824]
